One subsystem of EMBL GEMs Salinicola socius SMB35, a genome-scale metabolic model of Salinicola socius SMB35: 3 reactions and 5 genes.
The model file names no subsystems; reactions are grouped by the subsystem or pathway that their identifiers have in BiGG, VMH, KEGG or MetaCyc, so a group may be only a fragment of its pathway.

reaction | equation | compartment | EC | gene rule | PMID
Glycerate kinase | ATP + (R)-Glycerate -> 3-Phospho-D-glycerate + ADP + H+ | cytosol | 2.7.1.31 | WP_075569249.1 | -
Glycolate dehydrogenase (NAD) | Glyoxylate + H+ + NADH -> Glycolate + NAD+ | cytosol | 1.1.1.79 | WP_075568570.1 or WP_075570832.1 or WP_075570857.1 or WP_083941720.1 | -
Glycolate dehydrogenase (NADP) | Glyoxylate + H+ + NADPH -> Glycolate + NADP+ | cytosol | 1.1.1.79 | WP_075568570.1 or WP_075570832.1 or WP_083941720.1 | -

Subsystem: Glyoxylate Metabolism